Molybdopterin biosynthesis in Luteimonas deserti

Class: Cofactor biosynthesis. Proteins placed by automatic annotation (unreviewed entries).

Member: molybdopterin synthase (EC 2.8.1.12). Genes: H0E82_14800 (A0A7Z0QUD2)
  2 [molybdopterin-synthase sulfur-carrier protein]-C-terminal-Gly-aminoethanethioate + cyclic pyranopterin phosphate + H2O = molybdopterin + 2 [molybdopterin-synthase sulfur-carrier protein]-C-terminal Gly-Gly + 2 H(+) [RHEA:26333]
Member: molybdopterin molybdotransferase (EC 2.10.1.1). Genes: H0E82_16035 (A0A7Z0TX95)
  adenylyl-molybdopterin + molybdate = Mo-molybdopterin + AMP + H(+) [RHEA:35047]
Member: GTP 3',8-cyclase (EC 4.1.99.22). Genes: moaA (H0E82_14785, A0A7Z0QTY4)
  GTP + AH2 + S-adenosyl-L-methionine = (8S)-3',8-cyclo-7,8-dihydroguanosine 5'-triphosphate + 5'-deoxyadenosine + L-methionine + A + H(+) [RHEA:49576]
Member: cyclic pyranopterin monophosphate synthase (EC 4.6.1.17). Genes: moaC (H0E82_14790, A0A7Z0QUG1)
  (8S)-3',8-cyclo-7,8-dihydroguanosine 5'-triphosphate = cyclic pyranopterin phosphate + diphosphate [RHEA:49580]
Other members. Genes: moaB (H0E82_02715, A0A7Z0QPY1)
